Organism: Xenopus tropicalis

Ligands in cell-cell communication lists:
1. dkk1: listed by ConnectomeDB2025; inferred from the human pair; PMID 12050670
2. dkk2: listed by ConnectomeDB2025; inferred from the human pair; PMID 12527209
3. dkk3: listed by ConnectomeDB2025; inferred from the human pair; PMID 20370576

Receptor: kremen2